MapMan bin: Nutrient uptake > transition metal homeostasis > metallochaperone activities > copper chaperone (ATX/CCH)
Species: Manihot esculenta
Database: MapMan bin assignment (MapMan store resource 540)
Identifier: 25.4.3.1
Parent bin: Nutrient uptake > transition metal homeostasis > metallochaperone activities

Genes assigned to this bin (1):
- LOC110618495 (copper transport protein ATX1)
